Cysteine and methionine metabolism - Burkholderia cenocepacia H111
KEGG pathway bceo00270
Organism: Burkholderia cenocepacia H111 (Prokaryotes > Bacteria > Betaproteobacteria > Burkholderia)
Projected from a reference pathway through KEGG orthologs, so not all of it need apply to this organism.
Class: Metabolism > Amino acid metabolism

Methionine biosynthesis, aspartate => homoserine => methionine (module M00017, partly present):
Step 1: L-Aspartate => 4-Phospho-L-aspartate. ATP + L-Aspartate <=> ADP + 4-Phospho-L-aspartate (R00480, EC 2.7.2.4). Catalysed by aspartate kinase: ask (I35_2074).
Step 2: 4-Phospho-L-aspartate => L-Aspartate 4-semialdehyde. L-Aspartate 4-semialdehyde + Orthophosphate + NADP+ <=> 4-Phospho-L-aspartate + NADPH + H+ (R02291, EC 1.2.1.11). Catalysed by aspartate-semialdehyde dehydrogenase: asd (I35_4908).
Step 3: L-Aspartate 4-semialdehyde <=> L-Homoserine. L-Homoserine + NAD+ <=> L-Aspartate 4-semialdehyde + NADH + H+ (R01773, EC 1.1.1.3). Catalysed by homoserine dehydrogenase: hom (I35_1846). Alternatively: L-Homoserine + NADP+ <=> L-Aspartate 4-semialdehyde + NADPH + H+ (R01775, EC 1.1.1.3). Catalysed by homoserine dehydrogenase: hom.
Step 4: L-Homoserine <=> O-Succinyl-L-homoserine. Succinyl-CoA + L-Homoserine <=> CoA + O-Succinyl-L-homoserine (R01777, EC 2.3.1.46). Catalysed by homoserine O-acetyltransferase/O-succinyltransferase: metX (I35_3172).
Step 5: O-Succinyl-L-homoserine => L-Cystathionine. Reaction R03260. No gene is listed for this step.
Step 6: From the product of step 3: L-Homoserine => O-Phospho-L-homoserine. Reaction R01771. No gene is listed for this step.
Step 7: O-Phospho-L-homoserine => L-Cystathionine. Reaction R13363. No gene is listed for this step.
Step 8: L-Cystathionine => L-Homocysteine. L-Cystathionine + H2O <=> L-Homocysteine + Ammonia + Pyruvate (R01286, EC 4.4.1.13). Catalysed by cysteine-S-conjugate beta-lyase: I35_1770, I35_5916.
Step 9: L-Homocysteine => L-Methionine. 5-Methyltetrahydrofolate + L-Homocysteine <=> Tetrahydrofolate + L-Methionine (R00946, EC 2.1.1.13). Catalysed by 5-methyltetrahydrofolate--homocysteine methyltransferase: metH2 (I35_2982), metH1 (I35_2983). Alternatively: 5-Methyltetrahydropteroyltri-L-glutamate + L-Homocysteine <=> Tetrahydropteroyltri-L-glutamate + L-Methionine (R04405, EC 2.1.1.14). Catalysed by 5-methyltetrahydropteroyltriglutamate--homocysteine methyltransferase: metE (I35_6384).

Methionine degradation (module M00035, partly present):
Step 1: L-Methionine => S-Adenosyl-L-methionine. Orthophosphate + Diphosphate + S-Adenosyl-L-methionine <=> ATP + L-Methionine + H2O (R00177, EC 2.5.1.6). Catalysed by S-adenosylmethionine synthetase: metK (I35_3157).
Step 2: S-Adenosyl-L-methionine => S-Adenosyl-L-homocysteine. S-Adenosyl-L-methionine + DNA cytosine <=> S-Adenosyl-L-homocysteine + 5-Methylcytosine in DNA (R04858, EC 2.1.1.37). Catalysed by DNA (cytosine-5)-methyltransferase 1: gp51 (I35_2438).
Step 3: S-Adenosyl-L-homocysteine => L-Homocysteine. S-Adenosyl-L-homocysteine + H2O <=> Adenosine + L-Homocysteine (R00192, EC 3.13.2.1). Catalysed by adenosylhomocysteinase: ahcY (I35_0152).
Step 4: L-Serine + L-Homocysteine => L-Cystathionine. Reaction R01290. No gene is listed for this step.

Further reactions:
S-Adenosyl-L-methionine => S-Adenosylmethioninamine. S-Adenosyl-L-methionine + H+ <=> S-Adenosylmethioninamine + CO2 (R00178, EC 4.1.1.50). Catalysed by S-adenosylmethionine decarboxylase: speD (I35_5923).
S-Adenosylmethioninamine => 5'-Methylthioadenosine. S-Adenosylmethioninamine + Putrescine <=> 5'-Methylthioadenosine + Spermidine (R01920, EC 2.5.1.16). Catalysed by spermidine synthase: I35_7500, I35_5927, I35_0485.
5'-Methylthioadenosine => 5-Methylthio-D-ribose. 5'-Methylthioadenosine + H2O <=> Adenine + 5-Methylthio-D-ribose (R01401, EC 3.2.2.9). Catalysed by adenosylhomocysteine nucleosidase: I35_1348.
5'-Methylthioadenosine => S-Methyl-5-thio-D-ribose 1-phosphate. 5'-Methylthioadenosine + Orthophosphate <=> Adenine + S-Methyl-5-thio-D-ribose 1-phosphate (R01402, EC 2.4.2.28). Catalysed by purine-nucleoside/S-methyl-5'-thioadenosine phosphorylase / adenosine deaminase: I35_1782.
4-Methylthio-2-oxobutanoic acid => L-Methionine. 4-Methylthio-2-oxobutanoic acid + L-Glutamate <=> L-Methionine + 2-Oxoglutarate (R07396, EC 2.6.1.57). Catalysed by aromatic-amino-acid transaminase: tyrB (I35_5332), tyrB (I35_2230).
S-Adenosyl-L-homocysteine => S-Ribosyl-L-homocysteine. S-Adenosyl-L-homocysteine + H2O <=> S-Ribosyl-L-homocysteine + Adenine (R00194, EC 3.2.2.9). Catalysed by adenosylhomocysteine nucleosidase: I35_1348.
L-Serine <=> O-Acetyl-L-serine. L-Serine + Acetyl-CoA <=> O-Acetyl-L-serine + CoA (R00586, EC 2.3.1.30). Catalysed by serine O-acetyltransferase: srpH (I35_4053), I35_2083, I35_4432.
Methanethiol => L-Methionine. O-Acetyl-L-homoserine + Methanethiol <=> L-Methionine + Acetate (R00651, EC 2.5.1.49). Catalysed by O-acetylhomoserine (thiol)-lyase: I35_4620.
S-Adenosyl-L-methionine => N-Acyl-L-homoserine lactone + 5'-Methylthioadenosine. Acyl-[acyl-carrier protein] + S-Adenosyl-L-methionine <=> Acyl-carrier protein + 5'-Methylthioadenosine + N-Acyl-L-homoserine lactone (R08940, EC 2.3.1.184). Catalysed by acyl homoserine lactone synthase: cepI (I35_5747).
L-Homoserine => O-Acetyl-L-homoserine. Acetyl-CoA + L-Homoserine <=> CoA + O-Acetyl-L-homoserine (R01776, EC 2.3.1.31). Catalysed by homoserine O-acetyltransferase/O-succinyltransferase: metX.
O-Acetyl-L-homoserine => L-Homocysteine. O-Acetyl-L-homoserine + Hydrogen sulfide <=> L-Homocysteine + Acetate (R01287, EC 2.5.1.49). Catalysed by O-acetylhomoserine (thiol)-lyase: I35_4620.
O-Acetyl-L-homoserine => L-Homocysteine. O-Acetyl-L-homoserine + Thiosulfate + Thioredoxin + H+ <=> L-Homocysteine + Sulfite + Thioredoxin disulfide + Acetate (R02026). Catalysed by O-acetylhomoserine (thiol)-lyase: I35_4620.
2-Oxobutanoate <=> (S)-2-Aminobutanoate. (S)-2-Aminobutanoate + 2-Oxoglutarate <=> 2-Oxobutanoate + L-Glutamate (R10991, EC 2.6.1.42). Catalysed by branched-chain amino acid aminotransferase: ilvE (I35_2701).
(S)-2-Aminobutanoate => gamma-L-Glutamyl-L-2-aminobutyrate. ATP + L-Glutamate + (S)-2-Aminobutanoate <=> ADP + Orthophosphate + gamma-L-Glutamyl-L-2-aminobutyrate (R10993, EC 6.3.2.2). Catalysed by glutamate---cysteine ligase: gshA (I35_2934), I35_3226.
gamma-L-Glutamyl-L-2-aminobutyrate => Ophthalmate. ATP + gamma-L-Glutamyl-L-2-aminobutyrate + Glycine <=> ADP + Orthophosphate + Ophthalmate (R10994, EC 6.3.2.3). Catalysed by glutathione synthase: gshB (I35_2933).
O-Succinyl-L-homoserine => L-Homocysteine. O-Succinyl-L-homoserine + Hydrogen sulfide <=> L-Homocysteine + Succinate (R01288, EC 2.5.1.-). Catalysed by O-succinylhomoserine sulfhydrylase: metZ (I35_4921).
L-Cysteine <=> Pyruvate. L-Cysteine + H2O <=> Hydrogen sulfide + Pyruvate + Ammonia (R00782, EC 4.4.1.13). Catalysed by cysteine-S-conjugate beta-lyase: I35_1770, I35_5916.
Mercaptopyruvate => Pyruvate. Mercaptopyruvate + Thioredoxin <=> Hydrogen sulfide + Pyruvate + Thioredoxin disulfide (R03105, EC 2.8.1.2). Catalysed by thiosulfate/3-mercaptopyruvate sulfurtransferase: I35_4825.
L-Cysteine <=> D-Cysteine (R00903, EC 5.1.1.10). Catalysed by amino-acid racemase: I35_2144.
L-Cystine => Thiocysteine. L-Cystine + H2O <=> Pyruvate + Ammonia + Thiocysteine (R02408, EC 4.4.1.13). Catalysed by cysteine-S-conjugate beta-lyase: I35_1770, I35_5916.
L-Serine => Dehydroalanine. L-Serine <=> Dehydroalanine + H2O (R00590, EC 4.3.1.17). Catalysed by L-serine dehydratase: sdaA (I35_0073), sdaB (I35_6288); L-serine/L-threonine ammonia-lyase: I35_1141.
O-Phospho-L-serine <=> 3-Phosphonooxypyruvate. O-Phospho-L-serine + 2-Oxoglutarate <=> 3-Phosphonooxypyruvate + L-Glutamate (R04173, EC 2.6.1.52). Catalysed by phosphoserine aminotransferase: serC (I35_0908).
3-Phosphonooxypyruvate <=> 3-Phospho-D-glycerate. 3-Phospho-D-glycerate + NAD+ <=> 3-Phosphonooxypyruvate + NADH + H+ (R01513, EC 1.1.1.95). Catalysed by D-3-phosphoglycerate dehydrogenase / 2-oxoglutarate reductase: I35_3205, I35_5585, serA (I35_6485).
1-Aminocyclopropane-1-carboxylate => 2-Oxobutanoate. 1-Aminocyclopropane-1-carboxylate + H2O <=> 2-Oxobutanoate + Ammonia (R00997, EC 3.5.99.7). Catalysed by 1-aminocyclopropane-1-carboxylate deaminase: I35_4289.
O-Acetyl-L-serine => S-Sulfo-L-cysteine. O-Acetyl-L-serine + Thiosulfate <=> S-Sulfo-L-cysteine + Acetate (R03132, EC 2.5.1.144). Catalysed by S-sulfo-L-cysteine synthase (O-acetyl-L-serine-dependent): cysM (I35_0921).
L-Methionine S-oxide => L-Methionine. L-Methionine + Thioredoxin disulfide + H2O <=> L-Methionine S-oxide + Thioredoxin (R02025, EC 1.8.4.14). Catalysed by L-methionine (R)-S-oxide reductase: I35_1020.
(2R)-3-Sulfolactate <=> 3-Sulfopyruvate. (2R)-3-Sulfolactate + NAD+ <=> 3-Sulfopyruvate + NADH + H+ (R07136, EC 1.1.1.37). Catalysed by malate dehydrogenase: mdh (I35_4885).
